A KEGG organism pathway
Organism: Drosophila hydei (Eukaryotes > Animals > Insects > Diptera)
The steps and any description are KEGG's general ones. This genome's genes are matched to them by orthology.

Reaction sequence 1 (genes listed for only part of it):
(1) D-Glucose 1-phosphate => UDP-glucose. UTP + D-Glucose 1-phosphate <=> Diphosphate + UDP-glucose (R00289, EC 2.7.7.9). Catalysed by UTP--glucose-1-phosphate uridylyltransferase: UGP (111604754).
(2) UDP-glucose => Amylose. UDP-glucose + Amylose <=> UDP + Amylose (R00292, EC 2.4.1.11). Catalysed by glycogen synthase: GlyS (111598527); glycogenin: Gyg (111604097).
(3) From the substrate of step 1: D-Glucose 1-phosphate => ADP-glucose. Reaction R00948. No gene is listed for this step.
(4) ADP-glucose => Amylose. Reaction R02421. No gene is listed for this step.
(5) Amylose <=> Starch (R02110, EC 2.4.1.18). Catalysed by 1,4-alpha-glucan branching enzyme: AGBE (111592112).

Further reactions:
- Starch => D-Glucose 1-phosphate. Starch + Orthophosphate <=> Amylose + D-Glucose 1-phosphate (R02111, EC 2.4.1.1). Catalysed by glycogen phosphorylase: 111602513; glycogen debranching enzyme: 111593735.
- Starch <=> Dextrin + Maltose (R02112, EC 3.2.1.1). Catalysed by alpha-amylase: 111592557, 111600911.
- Maltose => D-Glucose. Maltose + H2O <=> 2 D-Glucose (R00028, EC 3.2.1.20). Catalysed by alpha-glucosidase: 111596383, 111596384, 111596385, 111602600, 111603779, 111603780.
- Maltodextrin => Maltose. Maltodextrin + H2O <=> Maltose (R11262, EC 3.2.1.1). Catalysed by alpha-amylase: 111592557, 111600911.
- Sucrose => D-Glucose + D-Fructose. Sucrose + H2O <=> D-Fructose + D-Glucose (R00801, EC 3.2.1.20). Catalysed by alpha-glucosidase: 111596383, 111596384, 111596385, 111602600, 111603779, 111603780.

Other genes on the map:
- 111600968: probable trehalose-phosphate phosphatase

This pathway is Starch and sucrose metabolism - Drosophila hydei.
KEGG pathway dhe00500
Class: Metabolism > Carbohydrate metabolism

Modules complete in this genome:
- Glycogen degradation, glycogen => glucose-6P (M00855)
- Glycogen biosynthesis, glucose-1P => glycogen/starch (M00854)
